Vancomycin resistance - Campylobacter porcelli
KEGG pathway camy01502
Organism: Campylobacter porcelli (Prokaryotes > Bacteria > Campylobacterota > Campylobacter)
Projected from a reference pathway through KEGG orthologs, so not all of it need apply to this organism.
Class: Human Diseases > Drug resistance: antimicrobial

Genes
  mraY (CSUIS_1250): phospho-N-acetylmuramoyl-pentapeptide-transferase [K01000; EC 2.7.8.13]
  alr (CSUIS_1446): alanine racemase [K01775; EC 5.1.1.1]
  ddlA (CSUIS_0719): D-alanine-D-alanine ligase [K01921; EC 6.3.2.4]
  murF (CSUIS_0722): UDP-N-acetylmuramoyl-tripeptide--D-alanyl-D-alanine ligase [K01929; EC 6.3.2.10]
  murG (CSUIS_0833): UDP-N-acetylglucosamine--N-acetylmuramyl-(pentapeptide) pyrophosphoryl-undecaprenol N-acetylglucosamine transferase [K02563; EC 2.4.1.227]
